A KEGG organism pathway
Organism: Sulfurospirillum deleyianum (Prokaryotes > Bacteria > Campylobacterota > Sulfurospirillum)
Projected from a reference pathway through KEGG orthologs, so not all of it need apply to this organism.

## Reactions
* Succinate + Quinone => Fumarate + Hydroquinone. Quinone + Succinate <=> Hydroquinone + Fumarate (R02164, EC 1.3.5.1). Catalysed by succinate dehydrogenase flavoprotein subunit: Sdel_0395; succinate dehydrogenase cytochrome b subunit: Sdel_1184; succinate dehydrogenase iron-sulfur subunit: Sdel_0396; succinate dehydrogenase subunit C: Sdel_0394.
* Ubiquinone + NADH + H+ => Ubiquinol + NAD+. Ubiquinone + NADH + H+ + 4 H+ <=> Ubiquinol + NAD+ + 4 H+ (R11945, EC 7.1.1.2). Catalysed by NADH-quinone oxidoreductase subunit A: Sdel_0138; NADH-quinone oxidoreductase subunit B: Sdel_0139; NADH-quinone oxidoreductase subunit C: Sdel_0140; NADH-quinone oxidoreductase subunit D: Sdel_0141; NADH-quinone oxidoreductase subunit E: Sdel_0142; NADH-quinone oxidoreductase subunit G: Sdel_0144; NADH-quinone oxidoreductase subunit H: Sdel_0145; NADH-quinone oxidoreductase subunit I: Sdel_0146; NADH-quinone oxidoreductase subunit J: Sdel_0147; NADH-quinone oxidoreductase subunit K: Sdel_0148; NADH-quinone oxidoreductase subunit L: Sdel_0149; NADH-quinone oxidoreductase subunit M: Sdel_0150; NADH-quinone oxidoreductase subunit N: Sdel_0151.

## Other genes on the map
* Sdel_0117: Cytochrome b/b6 domain protein [K00412]
* Sdel_0118: Rieske (2Fe-2S) iron-sulphur domain protein [K00411; EC 7.1.1.8]
* Sdel_0278: Inorganic diphosphatase [K15986; EC 3.6.1.1]
* Sdel_0510: H+transporting two-sector ATPase B/B' subunit [K02109]
* Sdel_0511: H+transporting two-sector ATPase B/B' subunit [K02109]
* Sdel_0512: ATP synthase F1, delta subunit [K02113]
* Sdel_0513: ATP synthase F1, alpha subunit [K02111; EC 7.1.2.2, 7.2.2.1]
* Sdel_0514: ATP synthase F1, gamma subunit [K02115]
* Sdel_0515: ATP synthase F1, beta subunit [K02112; EC 7.1.2.2, 7.2.2.1]
* Sdel_0516: ATP synthase F1, epsilon subunit [K02114]
* Sdel_0601: ATP synthase F0, C subunit [K02110]
* Sdel_0739: putative cytochrome c [K08738]
* Sdel_0740: ubiquinol-cytochrome c reductase, iron-sulfur subunit [K00411; EC 7.1.1.8]
* Sdel_0741: Cytochrome b/b6 domain protein [K00412]
* Sdel_0742: cytochrome c subfamily protein [K00413]
* Sdel_1134: ATP synthase F0, A subunit [K02108]
* Sdel_1356: protein of unknown function DUF344 [K22468; EC 2.7.4.34]
* Sdel_1603: Polyphosphate kinase [K00937; EC 2.7.4.1]
* Sdel_1734: cytochrome bd ubiquinol oxidase subunit I [K00425; EC 7.1.1.7]
* Sdel_1735: cytochrome d ubiquinol oxidase, subunit II [K00426; EC 7.1.1.7]
* Sdel_1817: cytochrome c class I [K08738]
* Sdel_1831: ubiquinol-cytochrome c reductase, iron-sulfur subunit [K00411; EC 7.1.1.8]
* Sdel_1832: Cytochrome b/b6 domain protein [K00412]
* Sdel_1833: cytochrome c subfamily protein [K00413]
* Sdel_1916: cytochrome c oxidase, Cbb3-type, subunit III [K00406]
* Sdel_1917: cytochrome c oxidase, cbb3-type, CcoQ subunit [K00407]
* Sdel_1918: cytochrome c oxidase, cbb3-type, subunit II [K00405]
* Sdel_1919: cytochrome c oxidase, cbb3-type, subunit I [K00404; EC 7.1.1.9]

## Compounds on the reference map, across all species
H2O; ATP; NAD+; NADH; Oxygen; ADP; Orthophosphate; Diphosphate; Succinate; H+; Fumarate; Triphosphate

Name of this pathway: Oxidative phosphorylation - Sulfurospirillum deleyianum
KEGG pathway sdl00190
Class: Metabolism > Energy metabolism

## Modules complete in this genome
* Cytochrome c oxidase, cbb3-type (M00156)
* Cytochrome bc1 complex respiratory unit (M00151)
* F-type ATPase, prokaryotes and chloroplasts (M00157)
